Phosphotransferase system (PTS) - Caloranaerobacter azorensis
KEGG pathway cazo02060
Organism: Caloranaerobacter azorensis (Prokaryotes > Bacteria > other Bacillota > Caloranaerobacter)
Genes are placed on KEGG's reference pathway by orthology. The organism may not use every step.
Class: Environmental Information Processing > Membrane transport

The phosphoenolpyruvate (PEP)-dependent phosphotransferase system (PTS) is a major mechanism used by bacteria for uptake of carbohydrates, particularly hexoses, hexitols, and disaccharides, where the source of energy is from PEP. The PTS consists of two general components, enzyme I (EI) and histidine phosphocarrier protein (HPr), and of membrane-bound sugar specific permeases (enzymes II). Each enzyme II (EII) complex consists of one or two hydrophobic integral membrane domains (domains C and D) and two hydrophilic domains (domains A and B). EII complexes may exist as distinct proteins or as a single multidomain protein. The PTS catalyzes the uptake of carbohydrates and their conversion into their respective phosphoesters during transport. There are four successive phosphoryl transfers in the PTS. Initial autophosphorylation of EI, using PEP as a substrate, is followed by transfer of the phosphoryl group from EI to HPr. EIIA catalyzes the self-phosphoryl transfer from HPr after which the phosphoryl group is transferred to histidine or cysteine residues of EIIB. The sugar is transported through the membrane-bound EIIC and is phosphorylated by the appropriate sugar-specific EIIB.

Interactions and regulation (reference wiring, genes placed by orthology)
- Key: -> activation, -| inhibition, => induced expression, =| repressed expression, --- binding, -+- dissociation, ..> indirect effect, -/- lost interaction, ... state change.
- ptsP -> G3A45_05980 [ptsH] group (G3A45_05980 [ptsH], G3A45_07960 [ptsH], G3A45_10025 [ptsH], G3A45_10115 [ptsH], G3A45_10145 [ptsH], G3A45_10180 [ptsH], G3A45_11460 [ptsH]) (phosphorylation)
- G3A45_05980 [ptsH] group -> G3A45_10140 [crr]; G3A45_10130 [nagE]; the complex of G3A45_11450 [celB] + G3A45_11455 [celA] + G3A45_11440 [celC]; the complex of agaV + G3A45_10065 [agaE] + G3A45_10070 [agaW] + G3A45_10060 [agaF]; G3A45_10060 [agaF]; the complex of G3A45_10090 [ulaA]/G3A45_10160 [ulaA] + G3A45_10100 [ulaC] + G3A45_10095 [ulaB]/G3A45_10165 [ulaB]; G3A45_07955 [ptsG] (phosphorylation)
- G3A45_10140 [crr] is linked to D-Glucose 6-phosphate (relation type not given)
- G3A45_07955 [ptsG] is linked to D-Glucose 6-phosphate (relation type not given)
- G3A45_10130 [nagE] is linked to N-Acetyl-D-glucosamine 6-phosphate (relation type not given)
- G3A45_10140 [crr] is linked to Maltose 6'-phosphate/D-Glucose 6-phosphate (relation type not given)
- G3A45_10140 [crr] is linked to Arbutin 6-phosphate/Salicin 6-phosphate/6-Phospho-beta-D-glucosyl-(1,4)-D-glucose (relation type not given)
- G3A45_10060 [agaF] is linked to D-Galactosamine 6-phosphate (relation type not given)
- The complex of agaV + G3A45_10065 [agaE] + G3A45_10070 [agaW] + G3A45_10060 [agaF] is linked to N-Acetyl-D-galactosamine 6-phosphate (relation type not given)
- G3A45_10140 [crr] is linked to N-Acetylmuramic acid 6-phosphate (relation type not given)
- G3A45_10140 [crr] is linked to alpha,alpha'-Trehalose 6-phosphate (relation type not given)
- The complex of G3A45_10090 [ulaA]/G3A45_10160 [ulaA] + G3A45_10100 [ulaC] + G3A45_10095 [ulaB]/G3A45_10165 [ulaB] is linked to L-Ascorbate 6-phosphate (relation type not given)
- The complex of G3A45_11450 [celB] + G3A45_11455 [celA] + G3A45_11440 [celC] is linked to N,N'-Diacetylchitobiose 6'-phosphate/6-Phospho-beta-D-glucosyl-(1,4)-D-glucose (relation type not given)
- G3A45_05980 [ptsH] group -> G3A45_04520 [fruA] group (G3A45_04520 [fruA], G3A45_04525 [fruAb], G3A45_04530 [fruB], G3A45_10200 [fruB]) (phosphorylation)
- D-Glucose is linked to G3A45_10140 [crr] (relation type not given)
- pfkB is linked to beta-D-Fructose 1,6-bisphosphate (relation type not given)
- N-Acetyl-D-glucosamine is linked to G3A45_10130 [nagE] (relation type not given)
- Maltose/D-Glucose is linked to G3A45_10140 [crr] (relation type not given)
- D-Glucose/D-Glucoside is linked to G3A45_07955 [ptsG] (relation type not given)
- Arbutin/Salicin/Cellobiose is linked to G3A45_10140 [crr] (relation type not given)
- N-Acetyl-D-galactosamine is linked to the complex of agaV + G3A45_10065 [agaE] + G3A45_10070 [agaW] + G3A45_10060 [agaF] (relation type not given)
- D-Galactosamine is linked to G3A45_10060 [agaF] (relation type not given)
- Nitrogen is linked to G3A45_04535 [ptsN] (relation type not given)
- alpha,alpha-Trehalose is linked to G3A45_10140 [crr] (relation type not given)
- N-Acetylmuramate is linked to G3A45_10140 [crr] (relation type not given)
- Ascorbate is linked to the complex of G3A45_10090 [ulaA]/G3A45_10160 [ulaA] + G3A45_10100 [ulaC] + G3A45_10095 [ulaB]/G3A45_10165 [ulaB] (relation type not given)
- Cellobiose/Chitobiose is linked to the complex of G3A45_11450 [celB] + G3A45_11455 [celA] + G3A45_11440 [celC] (relation type not given)

Genes
- ptsP (G3A45_07965): phosphoenolpyruvate--protein phosphotransferase [K08483; EC 2.7.3.9]
- ptsP (G3A45_10020): phosphoenolpyruvate--protein phosphotransferase [K08483; EC 2.7.3.9]
- G3A45_05980: HPr family phosphocarrier protein [K02784]
- G3A45_07960: HPr family phosphocarrier protein [K02784]
- G3A45_10025: HPr family phosphocarrier protein [K02784]
- G3A45_10115: HPr family phosphocarrier protein [K02784]
- G3A45_10145: HPr family phosphocarrier protein [K02784]
- G3A45_10180: HPr family phosphocarrier protein [K02784]
- G3A45_11460: HPr family phosphocarrier protein [K02784]
- G3A45_07955: PTS transporter subunit EIIC [K20118; EC 2.7.1.199]
- G3A45_10140: PTS glucose transporter subunit IIA [K02777; EC 2.7.1.-]
- G3A45_10130: PTS transporter subunit EIIC [K02804; EC 2.7.1.193]
- G3A45_11440: PTS lactose/cellobiose transporter subunit IIA [K02759; EC 2.7.1.196, 2.7.1.205]
- G3A45_11455: PTS sugar transporter subunit IIB [K02760; EC 2.7.1.196, 2.7.1.205]
- G3A45_11450: PTS sugar transporter subunit IIC [K02761]
- G3A45_10060: PTS sugar transporter subunit IIA [K02744; EC 2.7.1.-]
- agaV (G3A45_10075): PTS N-acetylgalactosamine transporter subunit IIB [K02745; EC 2.7.1.-]
- G3A45_10070: PTS sugar transporter subunit IIC [K02746]
- G3A45_10065: PTS system mannose/fructose/sorbose family transporter subunit IID [K02747]
- G3A45_10100: PTS sugar transporter subunit IIA [K02821; EC 2.7.1.194]
- G3A45_10095: PTS sugar transporter subunit IIB [K02822; EC 2.7.1.194]
- G3A45_10165: PTS sugar transporter subunit IIB [K02822; EC 2.7.1.194]
- G3A45_10090: PTS ascorbate transporter subunit IIC [K03475]
- G3A45_10160: PTS ascorbate transporter subunit IIC [K03475]
- G3A45_04520: PTS fructose transporter subunit IIC [K02770; EC 2.7.1.202]
- G3A45_04525: PTS fructose transporter subunit IIB [K02769; EC 2.7.1.202]
- G3A45_04530: PTS sugar transporter subunit IIA [K02768; EC 2.7.1.202]
- G3A45_10200: PTS transporter subunit EIIA [K02768; EC 2.7.1.202]
- pfkB (G3A45_10230): 1-phosphofructokinase [K00882; EC 2.7.1.56]
- G3A45_04535: PTS transporter subunit EIIA [K02806; EC 2.7.1.-]
